Pathway: Protein export - Candidatus Nitrososphaera evergladensis
KEGG pathway nev03060
Organism: Candidatus Nitrososphaera evergladensis (Prokaryotes > Archaea > Nitrososphaerota > Nitrososphaera)
Genes are placed on KEGG's reference pathway by orthology. The organism may not use every step.
Class: Genetic Information Processing > Folding, sorting and degradation

[Genes]
NTE_00776: signal recognition particle subunit FFH/SRP54 (srp54) [K03106; EC 3.6.5.4]
NTE_02688: Archaeal signal recognition particle RNA [K01983]
NTE_01292: signal recognition particle-docking protein FtsY [K03110]
NTE_02794: protein translocase subunit secY/sec61 alpha [K10956]
NTE_02055: signal recognition particle 19 kDa protein [K03105]
NTE_03163: arsenite efflux ATP-binding protein ArsA [K01551; EC 7.3.2.7, 7.3.-.-]
NTE_00825: Sec-independent protein translocase TatA [K03116]
NTE_02632: Sec-independent protein secretion pathway component [K03116]
NTE_00826: Sec-independent protein translocase TatC [K03118]
NTE_02619: signal peptidase I [K13280; EC 3.4.21.89]
NTE_00620: signal peptidase I [K13280; EC 3.4.21.89]
